UMP biosynthesis via de novo pathway in Fonsecaea multimorphosa CBS 102226

Class: Pyrimidine metabolism. Proteins placed by automatic annotation (unreviewed entries).

Sub-pathway: (S)-dihydroorotate from bicarbonate
Step 2 of 3: aspartate carbamoyltransferase (EC 2.1.3.2); carbamoyl-phosphate synthase (glutamine-hydrolyzing) (EC 6.3.5.5); carbamoyl-phosphate synthase (ammonia) (EC 6.3.4.16); glutaminase (EC 3.5.1.2). Genes: Z520_00628 (A0A0D2HPZ5)
  carbamoyl phosphate + L-aspartate = N-carbamoyl-L-aspartate + phosphate + H(+) [RHEA:20013]
  hydrogencarbonate + L-glutamine + 2 ATP + H2O = carbamoyl phosphate + L-glutamate + 2 ADP + phosphate + 2 H(+) [RHEA:18633]
  hydrogencarbonate + NH4(+) + 2 ATP = carbamoyl phosphate + 2 ADP + phosphate + 2 H(+) [RHEA:18029]
  L-glutamine + H2O = L-glutamate + NH4(+) [RHEA:15889]

Sub-pathway: orotate from (S)-dihydroorotate (quinone route)
Step 1 of 1: dihydroorotate dehydrogenase (quinone) (EC 1.3.5.2). Genes: Z520_03691 (A0A0D2KCX0)
  (S)-dihydroorotate + a quinone = orotate + a quinol [RHEA:30187]

Sub-pathway: UMP from orotate
Step 1 of 2: orotate phosphoribosyltransferase (EC 2.4.2.10). Genes: Z520_10731 (A0A0D2KAP4)
  orotidine 5'-phosphate + diphosphate = orotate + 5-phospho-alpha-D-ribose 1-diphosphate [RHEA:10380]
Step 2 of 2: orotidine-5'-phosphate decarboxylase (EC 4.1.1.23). Genes: Z520_11183 (A0A0D2I7C0)
  orotidine 5'-phosphate + H(+) = UMP + CO2 [RHEA:11596]

Not placed at a step:
Other members. Genes: Z520_01122 (A0A0D2IZX2)
